Monobactam biosynthesis - Yoonia rhodophyticola
KEGG pathway yrh00261
Organism: Yoonia rhodophyticola (Prokaryotes > Bacteria > Alphaproteobacteria > Yoonia)
Derived from the reference map by orthology, which does not show that the pathway is active here.
Only part of this genome's gene assignments is listed here.
Class: Metabolism > Biosynthesis of other secondary metabolites

Monobactams are beta-lactam antibiotics containing a monocyclic beta-lactam nucleus, which is structurally different from penicillin and cephalosporin core structures with another fused ring. This diagram shows biosynthesis of nocardicin A, a naturally occurring monobactam, via the pentapeptide formed by condensation of L-4-hydroxyphenylglycine (L-pHPG), L-arginine and L-serine. Other naturally occurring monobactams are also shown but the biosynthetic pathway is not yet fully characterized. Sulfazecin and other 3-aminomonobactamic acid derivatives are derived from serine or threonine, and tabtoxinine-beta-lactam is a phytotoxin. Aztreonam, a synthetic monobactam originally isolated as SQ 26,180 from Chromobacterium violaceum, is the first clinically used monobactam.

## Reactions
  (2S,4S)-4-Hydroxy-2,3,4,5-tetrahydrodipicolinate => 2,3,4,5-Tetrahydrodipicolinate. 2,3,4,5-Tetrahydrodipicolinate + NAD+ + H2O <=> (2S,4S)-4-Hydroxy-2,3,4,5-tetrahydrodipicolinate + NADH + H+ (R04198, EC 1.17.1.8). Catalysed by 4-hydroxy-tetrahydrodipicolinate reductase: dapB (AABB31_06710).
  (2S,4S)-4-Hydroxy-2,3,4,5-tetrahydrodipicolinate => 2,3,4,5-Tetrahydrodipicolinate. 2,3,4,5-Tetrahydrodipicolinate + NADP+ + H2O <=> (2S,4S)-4-Hydroxy-2,3,4,5-tetrahydrodipicolinate + NADPH + H+ (R04199, EC 1.17.1.8). Catalysed by 4-hydroxy-tetrahydrodipicolinate reductase: dapB.
